Multi-process regulation > phosphatidylinositol and inositol phosphate system > biosynthesis > phosphatidylinositol kinase activities > phosphatidylinositol 4-kinase activities
Trochodendron aralioides, MapMan bin assignment (PLAZA 5.0)

Identifier: 27.5.1.4.2
Parent bin: Multi-process regulation > phosphatidylinositol and inositol phosphate system > biosynthesis > phosphatidylinositol kinase activities
Child terms with annotated genes: Multi-process regulation > phosphatidylinositol and inositol phosphate system > biosynthesis > phosphatidylinositol kinase activities > phosphatidylinositol 4-kinase activities > phosphatidylinositol 4-kinase (PI4K-alpha) (2); Multi-process regulation > phosphatidylinositol and inositol phosphate system > biosynthesis > phosphatidylinositol kinase activities > phosphatidylinositol 4-kinase activities > phosphatidylinositol 4-kinase (PI4K-beta) (2); Multi-process regulation > phosphatidylinositol and inositol phosphate system > biosynthesis > phosphatidylinositol kinase activities > phosphatidylinositol 4-kinase activities > phosphatidylinositol 4-kinase (PI4K-gamma) (8)

Multi-process regulation > phosphatidylinositol and inositol phosphate system > biosynthesis > phosphatidylinositol kinase activities > phosphatidylinositol 4-kinase activities > phosphatidylinositol 4-kinase (PI4K-alpha) (2):
TAR369G0923, TAR622G0009

Multi-process regulation > phosphatidylinositol and inositol phosphate system > biosynthesis > phosphatidylinositol kinase activities > phosphatidylinositol 4-kinase activities > phosphatidylinositol 4-kinase (PI4K-beta) (2):
TAR381G0306 TAR625G0443

Multi-process regulation > phosphatidylinositol and inositol phosphate system > biosynthesis > phosphatidylinositol kinase activities > phosphatidylinositol 4-kinase activities > phosphatidylinositol 4-kinase (PI4K-gamma) (8):
TAR629G2917, TAR633G2786, TAR374G0971, TAR375G1070, TAR371G0073, TAR629G1506, TAR629G3041, TAR622G1367
